EMBL GEMs Chthonomonas calidirosea T49: Glyoxylate Metabolism
Organism: Chthonomonas calidirosea T49
3 reactions and 2 genes.
The model file names no subsystems; reactions are grouped by the subsystem or pathway that their identifiers have in BiGG, VMH, KEGG or MetaCyc, so a group may be only a fragment of its pathway.

1. Glycerate kinase (GLYCK), EC 2.7.1.31
   ATP + (R)-Glycerate => 3-Phospho-D-glycerate + ADP + H+  (cytosol)
   Genes: WP_081648309.1

2. Glycolate dehydrogenase (NAD) (GLYCLTDx), EC 1.1.1.79
   Glyoxylate + H+ + Nicotinamide adenine dinucleotide - reduced => Glycolate + Nicotinamide adenine dinucleotide  (cytosol)
   Genes: WP_016482129.1

3. Glycolate dehydrogenase (NADP) (GLYCLTDy), EC 1.1.1.79
   Glyoxylate + H+ + Nicotinamide adenine dinucleotide phosphate - reduced => Glycolate + Nicotinamide adenine dinucleotide phosphate  (cytosol)
   Genes: WP_016482129.1

Genes: WP_081648309.1, WP_016482129.1